# Lipid metabolism > glycerolipid biosynthesis > triacylglycerol > acyl-CoA:diacylglycerol acyltransferase activities > acyl-CoA:diacylglycerol acyltransferase (DGAT2)

Organism: Triticum dicoccoides
Source: MapMan bin assignment (PLAZA 5.0)

Genes assigned to this bin (5):
LOC119340063, TRIDC1AG026580, TRIDC6AG042610, TRIDC6BG049820, TRIDC7AG028860

Identifier: 5.2.3.1.2
Parent bin: Lipid metabolism > glycerolipid biosynthesis > triacylglycerol > acyl-CoA:diacylglycerol acyltransferase activities
